Organism: Microdochium bolleyi. Proteins placed by automatic annotation (unreviewed entries).

Other members. Genes: Micbo1qcDRAFT_181080 (A0A136IJG0), Micbo1qcDRAFT_237554 (A0A136IJW3), Micbo1qcDRAFT_219574 (A0A136IN57), Micbo1qcDRAFT_185139 (A0A136ITB9), Micbo1qcDRAFT_215423 (A0A136ITE1), Micbo1qcDRAFT_210855 (A0A136JHG4)

Pathway: L-arabinan degradation (glycan metabolism) in Microdochium bolleyi.
